Organism: Botrytis hyacinthi. Proteins placed by automatic annotation (unreviewed entries).

Other members. Genes: BHYA_0242g00160 (A0A4Z1GHT1), BHYA_0111g00340 (A0A4Z1GJ09), BHYA_0093g00040 (A0A4Z1GQ31)

Pathway: xylan degradation (glycan degradation) in Botrytis hyacinthi.
